One subsystem of EMBL GEMs Allofrancisella guangzhouensis 08HL01032, a genome-scale metabolic model of Allofrancisella guangzhouensis 08HL01032: 5 reactions and 4 genes.
The model file names no subsystems; reactions are grouped by the subsystem or pathway that their identifiers have in BiGG, VMH, KEGG or MetaCyc, so a group may be only a fragment of its pathway.

- Acetate + ATP ⇌ Acetyl phosphate + ADP in the cytosol. Acetate kinase (EC 2.7.2.15), encoded by WP_039123237.1.
- Acetyl-CoA + Phosphate ⇌ Acetyl phosphate + CoA in the cytosol. Phosphotransacetylase (EC 2.3.1.8), encoded by WP_039123235.1.
- Acetate + ATP + CoA → Acetyl-CoA + AMP + Diphosphate in the cytosol. Acetyl-CoA synthetase (EC 6.2.1.1), encoded by WP_039124528.1.
- Ethanol + NAD+ ⇌ Acetaldehyde + H+ + NADH in the cytosol. Alcohol dehydrogenase (ethanol) (EC 1.1.1.71), no gene assigned.
- D-Lactate + NAD+ ⇌ H+ + NADH + Pyruvate in the cytosol. D-lactate dehydrogenase (EC 1.1.1.28), encoded by WP_039123324.1.

Genes: WP_039123237.1, WP_039124528.1, WP_039123324.1, WP_039123235.1

Subsystem: Pyruvate metabolism